Organism: Aquiluna borgnonia. Proteins placed by automatic annotation (unreviewed entries).

Sub-pathway: (S)-tetrahydrodipicolinate from L-aspartate
Step 1 of 4: aspartate kinase (EC 2.7.2.4). Genes: HRU87_05595 (A0A7D4PR44)
  L-aspartate + ATP = 4-phospho-L-aspartate + ADP [RHEA:23776]
Step 2 of 4: aspartate-semialdehyde dehydrogenase (EC 1.2.1.11). Genes: HRU87_05590 (A0A7D4UIK3)
  L-aspartate 4-semialdehyde + phosphate + NADP(+) = 4-phospho-L-aspartate + NADPH + H(+) [RHEA:24284]
Step 3 of 4: 4-hydroxy-tetrahydrodipicolinate synthase (EC 4.3.3.7). Genes: dapA (HRU87_04575, A0A7D4TUD4)
  L-aspartate 4-semialdehyde + pyruvate = (2S,4S)-4-hydroxy-2,3,4,5-tetrahydrodipicolinate + H2O + H(+) [RHEA:34171]
Step 4 of 4: 4-hydroxy-tetrahydrodipicolinate reductase (EC 1.17.1.8). Genes: dapB (HRU87_04605, A0A7D4PQY7)
  (S)-2,3,4,5-tetrahydrodipicolinate + NADP(+) + H2O = (2S,4S)-4-hydroxy-2,3,4,5-tetrahydrodipicolinate + NADPH + H(+) [RHEA:35331]
  (S)-2,3,4,5-tetrahydrodipicolinate + NAD(+) + H2O = (2S,4S)-4-hydroxy-2,3,4,5-tetrahydrodipicolinate + NADH + H(+) [RHEA:35323]

Sub-pathway: LL-2,6-diaminopimelate from (S)-tetrahydrodipicolinate (succinylase route)
Step 1 of 3: 2,3,4,5-tetrahydropyridine-2,6-dicarboxylate N-succinyltransferase (EC 2.3.1.117). Genes: dapD (HRU87_05065, A0A7D4QGP7)
  (S)-2,3,4,5-tetrahydrodipicolinate + succinyl-CoA + H2O = (S)-2-succinylamino-6-oxoheptanedioate + CoA [RHEA:17325]

Sub-pathway: DL-2,6-diaminopimelate from LL-2,6-diaminopimelate
Step 1 of 1: diaminopimelate epimerase (EC 5.1.1.7). Genes: dapF (HRU87_04520, A0A7D4PXH6)
  (2S,6S)-2,6-diaminopimelate = meso-2,6-diaminopimelate [RHEA:15393]

Sub-pathway: L-lysine from DL-2,6-diaminopimelate
Step 1 of 1: diaminopimelate decarboxylase (EC 4.1.1.20). Genes: lysA (HRU87_04870, A0A7D4TKQ1)
  meso-2,6-diaminopimelate + H(+) = L-lysine + CO2 [RHEA:15101]

Pathway: L-lysine biosynthesis via DAP pathway (amino-acid biosynthesis) in Aquiluna borgnonia.
